UMP biosynthesis via de novo pathway in Tranquillimonas alkanivorans

Class: Pyrimidine metabolism. Proteins placed by automatic annotation (unreviewed entries).

Sub-pathway: (S)-dihydroorotate from bicarbonate
Step 1 of 3: carbamoyl-phosphate synthase (glutamine-hydrolyzing) (EC 6.3.5.5); glutaminase (EC 3.5.1.2). Genes: carA (SAMN04488047_101148, A0A1I5KJB0)
  hydrogencarbonate + L-glutamine + 2 ATP + H2O = carbamoyl phosphate + L-glutamate + 2 ADP + phosphate + 2 H(+) [RHEA:18633]
  L-glutamine + H2O = L-glutamate + NH4(+) [RHEA:15889]
Step 1 of 3: carbamoyl-phosphate synthase (glutamine-hydrolyzing) (EC 6.3.5.5); carbamoyl-phosphate synthase (ammonia) (EC 6.3.4.16). Genes: carB (SAMN04488047_11318, A0A1I5TAL7)
  hydrogencarbonate + L-glutamine + 2 ATP + H2O = carbamoyl phosphate + L-glutamate + 2 ADP + phosphate + 2 H(+) [RHEA:18633]
  hydrogencarbonate + NH4(+) + 2 ATP = carbamoyl phosphate + 2 ADP + phosphate + 2 H(+) [RHEA:18029]
Step 2 of 3: aspartate carbamoyltransferase (EC 2.1.3.2). Genes: pyrB (SAMN04488047_101356, A0A1I5KXH4)
  carbamoyl phosphate + L-aspartate = N-carbamoyl-L-aspartate + phosphate + H(+) [RHEA:20013]
Step 3 of 3: dihydroorotase (EC 3.5.2.3). Genes: pyrC (SAMN04488047_10827, A0A1I5R729)
  (S)-dihydroorotate + H2O = N-carbamoyl-L-aspartate + H(+) [RHEA:24296]

Sub-pathway: orotate from (S)-dihydroorotate (quinone route)
Step 1 of 1: dihydroorotate dehydrogenase (quinone) (EC 1.3.5.2). Genes: SAMN04488047_102249 (A0A1I5MFC2)
  (S)-dihydroorotate + a quinone = orotate + a quinol [RHEA:30187]

Sub-pathway: UMP from orotate
Step 1 of 2: orotate phosphoribosyltransferase (EC 2.4.2.10). Genes: pyrE (SAMN04488047_10828, A0A1I5R7A4)
  orotidine 5'-phosphate + diphosphate = orotate + 5-phospho-alpha-D-ribose 1-diphosphate [RHEA:10380]
Step 2 of 2: orotidine-5'-phosphate decarboxylase (EC 4.1.1.23). Genes: SAMN04488047_105237 (A0A1I5PSV3)
  orotidine 5'-phosphate + H(+) = UMP + CO2 [RHEA:11596]
